Organism: Actinidia chinensis
Source: MapMan bin assignment (PLAZA 5.0)

Genes assigned to this bin (2):
- Actinidia06312
- Actinidia36170

MapMan bin: Coenzyme metabolism > iron-sulfur cluster assembly machinery > cytosolic CIA system > assembly phase > scaffold protein (NBP35)
Identifier: 7.11.3.1.2
Parent bin: Coenzyme metabolism > iron-sulfur cluster assembly machinery > cytosolic CIA system > assembly phase
